Organism: Parasphingorhabdus litoris DSM 22379, genome GCF_020906275.1 (Alphaproteobacteria); 11 of 12 orthologous groups of one pathway present.

- MetL1, Aspartate kinase (COG0527; EC 2.7.2.4): BS29_RS16820 (WP_229954784.1, 422 aa)
- Asd, Aspartate-semialdehyde dehydrogenase (COG0136; EC 1.2.1.11): BS29_RS08910 (WP_229953315.1, 341 aa)
- DapA, 4-hydroxy-tetrahydrodipicolinate synthase (COG0329; EC 4.3.3.7): BS29_RS11230 (WP_229953743.1, 291 aa)
- DapB, 4-hydroxy-tetrahydrodipicolinate reductase (COG0289; EC 1.17.1.8): BS29_RS16265 (WP_229956889.1, 244 aa)
- DapD, Tetrahydrodipicolinate N-succinyltransferase (COG2171; EC 2.3.1.117): BS29_RS00875 (WP_229955102.1, 278 aa)
- AbgB, N-acetyldiaminopimelate deacetylase (COG1473; EC 3.5.1.47): BS29_RS03200 (WP_229956932.1, 442 aa), BS29_RS04965 (WP_229956112.1, 475 aa), BS29_RS07025 (WP_229956811.1, 442 aa)
- DapF, Diaminopimelate epimerase (COG0253; EC 5.1.1.7): BS29_RS08870 (WP_229953307.1, 272 aa)
- LysA, Diaminopimelate decarboxylase (COG0019; EC 4.1.1.20): BS29_RS08050 (WP_229956670.1, 411 aa), BS29_RS09040 (WP_229953339.1, 399 aa), BS29_RS09045 (WP_229953340.1, 387 aa), BS29_RS16170 (WP_229954662.1, 419 aa)
- LysX, LysW-2-aminoadipate ligase (COG0189; EC 6.3.2.43): BS29_RS05910 (WP_229956288.1, 315 aa)
- Lys2b, 2-aminoadipate reductase (COG3320; EC 1.2.1.31): BS29_RS13460 (WP_229954153.1, 360 aa)
- Saccharopine reductase, EC 1.5.1.10 (COG1748): BS29_RS09050 (WP_229953341.1, 405 aa)
Not found in this genome: ARO8 (COG1167)

Pathway or system: Lysine biosynthesis.
